Organism: Streptosporangium sandarakinum. Proteins placed by automatic annotation (unreviewed entries).

Sub-pathway: dimethylallyl diphosphate from (2E)-4-hydroxy-3-methylbutenyl diphosphate
Step 1 of 1: 4-hydroxy-3-methylbut-2-enyl diphosphate reductase (EC 1.17.7.4). Genes: ispH (HDA43_004897, A0A852V3S1)
  isopentenyl diphosphate + 2 oxidized [2Fe-2S]-[ferredoxin] + H2O = (2E)-4-hydroxy-3-methylbut-2-enyl diphosphate + 2 reduced [2Fe-2S]-[ferredoxin] + 2 H(+) [RHEA:24488]
  dimethylallyl diphosphate + 2 oxidized [2Fe-2S]-[ferredoxin] + H2O = (2E)-4-hydroxy-3-methylbut-2-enyl diphosphate + 2 reduced [2Fe-2S]-[ferredoxin] + 2 H(+) [RHEA:24825]

Sub-pathway: dimethylallyl diphosphate from isopentenyl diphosphate
Step 1 of 1: isopentenyl-diphosphate Delta-isomerase (EC 5.3.3.2). Genes: idi (HDA43_003291, A0A852UUZ0)
  isopentenyl diphosphate = dimethylallyl diphosphate [RHEA:23284]

Pathway: dimethylallyl diphosphate biosynthesis (isoprenoid biosynthesis) in Streptosporangium sandarakinum.
